Organism: Triticum dicoccoides
Source: MapMan bin assignment (PLAZA 5.0)

Genes assigned to this bin (6):
- LOC119288010 (T-complex protein 1 subunit alpha-like)
- TRIDC7BG018200
- TRIDC7AG027450
- TRIDC1AG030980
- LOC119329017 (T-complex protein 1 subunit alpha-like)
- TRIDC1BG036450

MapMan bin: Cytoskeleton organisation > actin and tubulin folding > CCT chaperonin folding complex > subunit alpha (CCT1)
Identifier: 20.3.1.1
Parent bin: Cytoskeleton organisation > actin and tubulin folding > CCT chaperonin folding complex
